# Biosynthesis of various siderophores - Dickeya parazeae
KEGG pathway ddc00975
Organism: Dickeya parazeae (Prokaryotes > Bacteria > Enterobacteria > Dickeya)
Derived from the reference map by orthology, which does not show that the pathway is active here.
Class: Metabolism > Biosynthesis of other secondary metabolites

Reactions:
- 2-[(2-Aminoethylcarbamoyl)methyl]-2-hydroxybutanedioate => 2-[(L-Alanin-3-ylcarbamoyl)methyl]-3-(2-aminoethylcarbamoyl)-2-hydroxypropanoate. ATP + 2-[(2-Aminoethylcarbamoyl)methyl]-2-hydroxybutanedioate + L-2,3-Diaminopropanoate <=> AMP + Diphosphate + 2-[(L-Alanin-3-ylcarbamoyl)methyl]-3-(2-aminoethylcarbamoyl)-2-hydroxypropanoate (R12311, EC 6.3.2.55). Catalysed by 2-[(L-alanin-3-ylcarbamoyl)methyl]-3-(2-aminoethylcarbamoyl)-2-hydroxypropanoate/diaminobutyryl-citryl-ethanolamine synthase: Dd586_2581.
- Links L-Aspartate 4-semialdehyde and L-2,4-Diaminobutanoate. L-Glutamate + L-Aspartate 4-semialdehyde <=> 2-Oxoglutarate + L-2,4-Diaminobutanoate (R06977, EC 2.6.1.76). Catalysed by diaminobutyrate-2-oxoglutarate transaminase: Dd586_2586.

Other genes on the map:
- Dd586_2579: IucA/IucC family protein [K23375; EC 6.3.2.56, 6.3.2.-]
- Dd586_2584: IucA/IucC family protein [K28704; EC 6.3.2.-]
- Dd586_2583: Diaminopimelate decarboxylase [K28705; EC 4.1.1.-]

Modules complete in this genome:
- Achromobactin biosynthesis, serine + citrate => achromobactin (M01058)
